Methanogenesis from CO(2) in Archaeoglobus veneficus SNP6

Class: One-carbon metabolism. Proteins placed by automatic annotation (unreviewed entries).

Sub-pathway: 5,10-methenyl-5,6,7,8-tetrahydromethanopterin from CO(2)
Step 1 of 3: formylmethanofuran dehydrogenase (EC 1.2.7.12). Genes: Arcve_0371 (F2KPH3), Arcve_1114 (F2KT94)
  N-formylmethanofuran + 2 oxidized [2Fe-2S]-[ferredoxin] + H2O = methanofuran + 2 reduced [2Fe-2S]-[ferredoxin] + CO2 + H(+) [RHEA:19841]
